UDP-alpha-D-glucuronate biosynthesis in Oryza sativa Indica Group

Class: Nucleotide-sugar biosynthesis. Proteins placed by automatic annotation (unreviewed entries).

Sub-pathway: UDP-alpha-D-glucuronate from UDP-alpha-D-glucose
Step 1 of 1: UDP-glucose 6-dehydrogenase (EC 1.1.1.22). Genes: OsI_12546 (A2XJC2), OsI_12127 (B8AK67), OsI_13603 (B8AK72), OsI_38224 (B8BPH4), OsI_38225 (B8BPH5)
  UDP-alpha-D-glucose + 2 NAD(+) + H2O = UDP-alpha-D-glucuronate + 2 NADH + 3 H(+) [RHEA:23596]
